AGORA2 Acetonema longum DSM 6540: genome-scale metabolic model of Acetonema longum DSM 6540 (version 2.01)
AGORA2 reconstructs the metabolism of human-associated microbes: drafts from KBase/ModelSEED refined with the DEMETER pipeline (Heinken et al. 2023, PMID 36658342).

The model has 1346 reactions, 1231 metabolites and 730 genes. Metabolites by compartment: cytosol 949, extracellular space 141, periplasm 141.

Subsystems (reactions, genes):
- Transport, periplasmatic: 293, 0
- Exchange/demand reaction: 151, 107
- Glycerophospholipid metabolism: 114, 16
- Fatty acid synthesis: 104, 15
- Cell wall biosynthesis: 46, 22
- Nucleotide interconversion: 40, 26
- Lipopolysaccharide biosynthesis: 30, 10
- Valine, leucine, and isoleucine metabolism: 29, 23
- Glycolysis/gluconeogenesis: 29, 33
- Vitamin B12 metabolism: 22, 14
- Folate metabolism: 22, 14
- Pentose phosphate pathway: 20, 22
- Arginine and proline metabolism: 19, 35
- Reactions with no subsystem: 19, 12
- Methionine and cysteine metabolism: 18, 25
- Peptide metabolism: 18, 8
- Glycine, serine, alanine, and threonine metabolism: 17, 31
- Butanoate metabolism: 16, 13
- Citric acid cycle: 16, 46
- Ubiquinone and other terpenoid-quinone biosynthesis: 14, 3
- Glyoxylate and dicarboxylate metabolism: 14, 26
- Pyrimidine synthesis: 13, 15
- Histidine metabolism: 13, 14
- Pyruvate metabolism: 12, 22
- Aminosugar metabolism: 12, 14
- Fructose and mannose metabolism: 12, 15
- Purine synthesis: 11, 9
- NAD metabolism: 11, 9
- Terpenoid backbone biosynthesis: 11, 8
- Lysine metabolism: 10, 12
- Tryptophan metabolism: 10, 9
- CoA synthesis: 10, 9
- Vitamin B2 metabolism: 10, 7
- Phenylalanine metabolism: 10, 11
- Fatty acid oxidation: 9, 7
- Alanine and aspartate metabolism: 9, 14
- Starch and sucrose metabolism: 9, 5
- Vitamin B6 metabolism: 8, 11
- Pentose and glucuronate interconversions: 8, 7
- Urea cycle: 8, 9
- Thiamine metabolism: 8, 14
- Pyrimidine catabolism: 8, 6
- Propanoate metabolism: 7, 14
- Glutamate metabolism: 7, 11
- Inositol phosphate metabolism: 5, 4
- Biotin metabolism: 5, 7
- Heme synthesis: 5, 5
- Galactose metabolism: 5, 6
- Purine catabolism: 4, 11
- Glutathione metabolism: 4, 9
- Cholesterol metabolism: 4, 4
- Drug metabolism: 3, 1
- Tetrahydrobiopterin metabolism: 3, 2
- Ascorbate and aldarate metabolism: 3, 3
- Nucleotide salvage pathway: 3, 3
- ROS detoxification: 3, 5
- Nucleotide sugar metabolism: 2, 3
- tRNA Charging: 2, 2
- Biosynthesis of siderophore group nonribosomal peptides: 2, 2
- Naphthalene degradation: 2, 2
- Unassigned: 2, 6
- Benzoate degradation: 1, 1
- Aminobenzoate degradation: 1, 1
- Beta-alanine metabolism: 1, 1
- Miscellaneous: 1, 0
- Squalene and cholesterol synthesis: 1, 1
- Transport, extracellular: 1, 1
- Oxidative phosphorylation: 1, 1
- Lipoate metabolism: 1, 1
- Selenoamino acid metabolism: 1, 1
- Others: 1, 1
- Sulfur metabolism: 1, 2
- Tyrosine metabolism: 1, 7